A KEGG organism pathway
Organism: Pseudosulfitobacter sp. DSM 107133
Genes are placed on KEGG's reference pathway by orthology. The organism may not use every step.
Only part of this genome's gene assignments is listed here.

Reactions
Retinol <=> Retinal. Retinol + NAD+ <=> Retinal + NADH + H+ (R02124, EC 1.1.1.1). Catalysed by S-(hydroxymethyl)glutathione dehydrogenase / alcohol dehydrogenase: flhA_1 (DSM107133_00969).

The pathway described above: Retinol metabolism - Pseudosulfitobacter sp. DSM 107133
KEGG pathway psdm00830
Class: Metabolism > Metabolism of cofactors and vitamins
